# DNA damage response > DNA repair polymerase activities

Organism: Tarenaya hassleriana
Source: MapMan bin assignment (PLAZA 5.0)

DNA damage response > DNA repair polymerase activities > DNA polymerase eta (POLH) (1):
THA.LOC104812921

DNA damage response > DNA repair polymerase activities > DNA polymerase theta (TEB) (1):
THA.LOC104818599

DNA damage response > DNA repair polymerase activities > DNA polymerase kappa (POLK) (1):
THA.LOC104803441

DNA damage response > DNA repair polymerase activities > DNA polymerase lambda (POLL) (1):
THA.LOC104816736

DNA damage response > DNA repair polymerase activities > DNA polymerase (REV1) (1):
THA.LOC104812918

DNA damage response > DNA repair polymerase activities > DNA polymerase zeta heterodimer (2):
- THA.LOC104808124
- THA.LOC104823729

Identifier: 14.2
Parent bin: DNA damage response
Child terms with annotated genes: DNA damage response > DNA repair polymerase activities > DNA polymerase eta (POLH) (1); DNA damage response > DNA repair polymerase activities > DNA polymerase theta (TEB) (1); DNA damage response > DNA repair polymerase activities > DNA polymerase kappa (POLK) (1); DNA damage response > DNA repair polymerase activities > DNA polymerase lambda (POLL) (1); DNA damage response > DNA repair polymerase activities > DNA polymerase (REV1) (1); DNA damage response > DNA repair polymerase activities > DNA polymerase zeta heterodimer (2)
